Pathway: Chronic myeloid leukemia - Panthera leo (lion)
KEGG pathway plez05220
Organism: Panthera leo (lion) (Eukaryotes > Animals > Mammals > Carnivora)
Projected from a reference pathway through KEGG orthologs, so not all of it need apply to this organism.
Class: Human Diseases > Cancer: specific types

Chronic myeloid leukemia (CML) is a clonal myeloproliferative disorder of a pluripotent stem cell. The natural history of CML has a triphasic clinical course comprising of an initial chronic phase (CP), which is characterized by expansion of functionally normal myeloid cells, followed by an accelerated phase (AP) and finally a more aggressive blast phase (BP), with loss of terminal differentiation capacity. On the cellular level, CML is associated with a specific chromosome abnormality, the t(9; 22) reciprocal translocation that forms the Philadelphia (Ph) chromosome. The Ph chromosome is the result of a molecular rearrangement between the c-ABL proto-oncogene on chromosome 9 and the BCR (breakpoint cluster region) gene on chromosome 22. The BCR/ABL fusion gene encodes p210 BCR/ABL, an oncoprotein, which, unlike the normal p145 c-Abl, has constitutive tyrosine kinase activity and is predominantly localized in the cytoplasm. While fusion of c-ABL and BCR is believed to be the primary cause of the chronic phase of CML, progression to blast crisis requires other molecular changes. Common secondary abnormalities include mutations in TP53, RB, and p16/INK4A, or overexpression of genes such as EVI1. Additional chromosome translocations are also observed,such as t(3;21)(q26;q22), which generates AML1-EVI1.

## Interactions and regulation (reference wiring, genes placed by orthology)
- ABL1/BCR activates GRB2 and STAT5B/122205911 [STAT5A].
- ABL1/BCR activates the complex of CRKL/CRK + CBL and SHC1 group (SHC1, SHC2, SHC3, SHC4) by phosphorylation.
- ABL1/BCR acts indirectly on MYC.
- The complex of CRKL/CRK + CBL activates PIK3CA group (PIK3CA, PIK3CD, PIK3CB, PIK3R2, PIK3R1, 122226940 [PIK3R1_2_3]).
- PIK3CA group is linked to AKT2/AKT3/AKT1 via Phosphatidylinositol-3,4,5-trisphosphate.
- AKT2/AKT3/AKT1 activates CHUK/IKBKB and MDM2 by phosphorylation.
- AKT2/AKT3/AKT1 inhibits BAD and CDKN1B by phosphorylation.
- BAD inhibits BCL2L1.
- CHUK/IKBKB phosphorylates NFKBIA.
- MDM2 inhibits TP53.
- GRB2 activates GAB2 and SOS1/SOS2.
- GAB2 activates PIK3CA group and PTPN11/122228097 [PTPN11].
- SOS1/SOS2 activates HRAS/KRAS/NRAS.
- HRAS/KRAS/NRAS activates BRAF/RAF1.
- BRAF/RAF1 activates MAP2K1/MAP2K2 by phosphorylation.
- MAP2K1/MAP2K2 activates MAPK1/MAPK3 by phosphorylation.
- STAT5B/122205911 [STAT5A] induces expression of BCL2L1.
- NFKB1/RELA dissociates from NFKBIA.
- 122204933 [CDKN2A] has lost its interaction with MDM2.
- TP53 induces expression of CDKN1A.
- CDKN1A inhibits the complex of CDK4/CDK6 + CCND1.
- The complex of CDK4/CDK6 + CCND1 phosphorylates RB1.
- 122204933 [CDKN2A] has lost its interaction with the complex of CDK4/CDK6 + CCND1.
- TP53 has lost its interaction with CDKN1A, GADD45G/GADD45B/GADD45A, BAX, BAK1, DDB2 and POLK.
- E2F1/E2F2/E2F3 dissociates from RB1.
- TGFB1/TGFB2/TGFB3 activates the complex of TGFBR2 + TGFBR1.
- The complex of TGFBR2 + TGFBR1 activates SMAD3 by phosphorylation.
- SMAD4 binds SMAD3.
- MECOM activates the complex of HDAC2/HDAC1 + CTBP2/CTBP1.
- MECOM/RUNX1 activates the complex of HDAC2/HDAC1 + CTBP2/CTBP1.

## Genes
- PIK3CA (122198690): phosphatidylinositol-4,5-bisphosphate 3-kinase catalytic subunit alpha/beta/delta [K00922; EC 2.7.1.153]
- PIK3CD (122227659): phosphatidylinositol-4,5-bisphosphate 3-kinase catalytic subunit alpha/beta/delta [K00922; EC 2.7.1.153]
- PIK3CB (122229483): phosphatidylinositol-4,5-bisphosphate 3-kinase catalytic subunit alpha/beta/delta [K00922; EC 2.7.1.153]
- CDK4 (122224752): cyclin-dependent kinase 4 [K02089; EC 2.7.11.22]
- CDK6 (122207690): cyclin-dependent kinase 6 [K02091; EC 2.7.11.22]
- BAD (122200085): Bcl-2-antagonist of cell death [K02158]
- BAX (122207795): apoptosis regulator BAX [K02159]
- NFKB1 (122218004): nuclear factor NF-kappa-B p105 subunit [K02580]
- PIK3R2 (122214173): phosphoinositide-3-kinase regulatory subunit alpha/beta/delta [K02649]
- PIK3R1 (122220865): phosphoinositide-3-kinase regulatory subunit alpha/beta/delta [K02649]
- 122226940: phosphoinositide-3-kinase regulatory subunit alpha/beta/delta [K02649]
- HRAS (122199586): GTPase HRas [K02833]
- SOS1 (122216393): son of sevenless [K03099]
- SOS2 (122222562): son of sevenless [K03099]
- POLK (122221698): DNA polymerase kappa [K03511; EC 2.7.7.7]
- GRB2 (122207289): growth factor receptor-bound protein 2 [K04364]
- BRAF (122212673): B-Raf proto-oncogene serine/threonine-protein kinase [K04365; EC 2.7.11.1]
- RAF1 (122203952): RAF proto-oncogene serine/threonine-protein kinase [K04366; EC 2.7.11.1]
- MAP2K1 (122221892): mitogen-activated protein kinase kinase 1 [K04368; EC 2.7.12.2]
- MAP2K2 (122213780): mitogen-activated protein kinase kinase 2 [K04369; EC 2.7.12.2]
- MAPK1 (122203763): mitogen-activated protein kinase 1/3 [K04371; EC 2.7.11.24]
- MAPK3 (122209715): mitogen-activated protein kinase 1/3 [K04371; EC 2.7.11.24]
- MYC (122211098): Myc proto-oncogene protein [K04377]
- TGFBR2 (122230037): TGF-beta receptor type-2 [K04388; EC 2.7.11.30]
- GADD45G (122205079): growth arrest and DNA-damage-inducible protein [K04402]
- GADD45B (122213261): growth arrest and DNA-damage-inducible protein [K04402]
- GADD45A (122227766): growth arrest and DNA-damage-inducible protein [K04402]
- CRKL (122203174): C-crk adapter molecule crk [K04438]
- CRK (122206863): C-crk adapter molecule crk [K04438]
- TP53 (122206426): tumor protein p53 [K04451]
- AKT2 (122209105): RAC serine/threonine-protein kinase [K04456; EC 2.7.11.1]
- AKT3 (122212478): RAC serine/threonine-protein kinase [K04456; EC 2.7.11.1]
- AKT1 (122223188): RAC serine/threonine-protein kinase [K04456; EC 2.7.11.1]
- MECOM (122229202): [histone H3]-lysine9 N-methyltransferase (ecotropic virus integration site 1 protein) [K04462; EC 2.1.1.367]
- CHUK (122202685): inhibitor of nuclear factor kappa-B kinase subunit alpha [K04467; EC 2.7.11.10]
- CTBP2 (122201629): C-terminal binding protein [K04496; EC 1.1.1.428]
- CTBP1 (122218699): C-terminal binding protein [K04496; EC 1.1.1.428]
- SMAD4 (122204203): mothers against decapentaplegic homolog 4 [K04501]
- CCND1 (122199681): G1/S-specific cyclin-D1 [K04503]
- BCL2L1 (122215688): Bcl-2-like 1 (apoptosis regulator Bcl-X) [K04570]
- TGFBR1 (122205665): TGF-beta receptor type-1 [K04674; EC 2.7.11.30]
- CBL (122200383): E3 ubiquitin-protein ligase CBL [K04707; EC 2.3.2.27]
- NFKBIA (122222464): NF-kappa-B inhibitor alpha [K04734]
- RELA (122199286): transcription factor p65 [K04735]
- HDAC2 (122220300): histone deacetylase 1/2 [K06067; EC 3.5.1.98]
- HDAC1 (122226988): histone deacetylase 1/2 [K06067; EC 3.5.1.98]
- SHC1 (122211751): SHC-transforming protein 1 [K06279]
- RB1 (122206562): retinoblastoma-associated protein [K06618]
- ABL1 (122205661): abelson tyrosine-protein kinase 1 [K06619; EC 2.7.10.2]
- E2F3 (122219520): transcription factor E2F3 [K06620]
- 122204933: cyclin-dependent kinase inhibitor 2A [K06621]
- CDKN1B (122224265): cyclin-dependent kinase inhibitor 1B [K06624]
- CDKN1A (122219837): cyclin-dependent kinase inhibitor 1A [K06625]
- MDM2 (122224813): E3 ubiquitin-protein ligase Mdm2 [K06643; EC 2.3.2.27]
- IKBKB (122217580): inhibitor of nuclear factor kappa-B kinase subunit beta [K07209; EC 2.7.11.10]
- PTPN11 (122204265): tyrosine-protein phosphatase non-receptor type 11 [K07293; EC 3.1.3.48]
- 122228097: tyrosine-protein phosphatase non-receptor type 11 [K07293; EC 3.1.3.48]
- KRAS (122224356): GTPase KRas [K07827]
- NRAS (122228482): GTPase NRas [K07828]
- GAB2 (122201421): GRB2-associated-binding protein 2 [K08091]
- RUNX1 (122198797): runt-related transcription factor 1 [K08367]
- BCR (122203512): breakpoint cluster region protein [K08878; EC 2.7.11.1]
- E2F2 (122227484): transcription factor E2F2 [K09389]
- DDB2 (122199249): DNA damage-binding protein 2 [K10140]
- 122205911: signal transducer and activator of transcription 5A [K11223]
- STAT5B (122205913): signal transducer and activator of transcription 5B [K11224]
- TGFB1 (122207606): transforming growth factor beta-1 [K13375]
- TGFB2 (122211883): transforming growth factor beta-2 [K13376]
- TGFB3 (122222962): transforming growth factor beta-3 [K13377]
- BAK1 (122219783): Bcl-2 homologous antagonist/killer [K14021]
- SHC2 (122213645): SHC-transforming protein 2 [K17447]
- SHC3 (122204960): SHC-transforming protein 3 [K17448]
- SHC4 (122222065): SHC-transforming protein 4 [K17449]
- E2F1 (122215649): transcription factor E2F1 [K17454]
- SMAD3 (122221884): mothers against decapentaplegic homolog 3 [K23605]
